A KEGG organism pathway
Organism: Candidatus Planktophila dulcis (Prokaryotes > Bacteria > Actinomycetota > Planktophila)
Derived from the reference map by orthology, which does not show that the pathway is active here.

[Reaction sequence 1 (genes listed for only part of it)]
(1) L-Aspartate => 4-Phospho-L-aspartate. ATP + L-Aspartate <=> ADP + 4-Phospho-L-aspartate (R00480, EC 2.7.2.4). Catalysed by aspartate kinase: A1s21155_06475.
(2) 4-Phospho-L-aspartate => L-Aspartate 4-semialdehyde. L-Aspartate 4-semialdehyde + Orthophosphate + NADP+ <=> 4-Phospho-L-aspartate + NADPH + H+ (R02291, EC 1.2.1.11). Catalysed by aspartate-semialdehyde dehydrogenase: A1s21155_06470.
(3) L-Aspartate 4-semialdehyde <=> L-Homoserine. L-Homoserine + NAD+ <=> L-Aspartate 4-semialdehyde + NADH + H+ (R01773, EC 1.1.1.3). Catalysed by homoserine dehydrogenase: A1s21155_01195. Alternatively: L-Homoserine + NADP+ <=> L-Aspartate 4-semialdehyde + NADPH + H+ (R01775, EC 1.1.1.3). Catalysed by homoserine dehydrogenase: A1s21155_01195.
(4) L-Homoserine <=> O-Succinyl-L-homoserine. Succinyl-CoA + L-Homoserine <=> CoA + O-Succinyl-L-homoserine (R01777, EC 2.3.1.46). Catalysed by homoserine O-acetyltransferase/O-succinyltransferase: A1s21155_02485.
(5) O-Succinyl-L-homoserine => L-Cystathionine. O-Succinyl-L-homoserine + L-Cysteine <=> L-Cystathionine + Succinate (R03260, EC 2.5.1.48). Catalysed by cystathionine gamma-synthase: A1s21155_04955.
(6) From the product of step 3: L-Homoserine => O-Phospho-L-homoserine. ATP + L-Homoserine <=> ADP + O-Phospho-L-homoserine (R01771, EC 2.7.1.39). Catalysed by homoserine kinase: A1s21155_01205.
(7) O-Phospho-L-homoserine => L-Cystathionine. Reaction R13363. No gene is listed for this step.
(8) L-Cystathionine => L-Homocysteine. L-Cystathionine + H2O <=> L-Homocysteine + Ammonia + Pyruvate (R01286, EC 4.4.1.13). Catalysed by cysteine-S-conjugate beta-lyase: A1s21155_04960.
(9) L-Homocysteine => L-Methionine. 5-Methyltetrahydrofolate + L-Homocysteine <=> Tetrahydrofolate + L-Methionine (R00946, EC 2.1.1.13). Catalysed by 5-methyltetrahydrofolate--homocysteine methyltransferase: A1s21155_03405.

[Reaction sequence 2 (genes listed for only part of it)]
(1) L-Methionine => S-Adenosyl-L-methionine. Orthophosphate + Diphosphate + S-Adenosyl-L-methionine <=> ATP + L-Methionine + H2O (R00177, EC 2.5.1.6). Catalysed by S-adenosylmethionine synthetase: A1s21155_03535.
(2) S-Adenosyl-L-methionine => S-Adenosyl-L-homocysteine. Reaction R04858. No gene is listed for this step.
(3) S-Adenosyl-L-homocysteine => L-Homocysteine. S-Adenosyl-L-homocysteine + H2O <=> Adenosine + L-Homocysteine (R00192, EC 3.13.2.1). Catalysed by adenosylhomocysteinase: A1s21155_05030.
(4) L-Serine + L-Homocysteine => L-Cystathionine. Reaction R01290. No gene is listed for this step.

[Further reactions]
5'-Methylthioadenosine => S-Methyl-5-thio-D-ribose 1-phosphate. 5'-Methylthioadenosine + Orthophosphate <=> Adenine + S-Methyl-5-thio-D-ribose 1-phosphate (R01402, EC 2.4.2.28). Catalysed by purine-nucleoside/S-methyl-5'-thioadenosine phosphorylase / adenosine deaminase: A1s21155_02830.
Methanethiol => L-Methionine. O-Acetyl-L-homoserine + Methanethiol <=> L-Methionine + Acetate (R00651, EC 2.5.1.49). Catalysed by O-acetylhomoserine (thiol)-lyase: A1s21155_01155.
L-Homoserine => O-Acetyl-L-homoserine. Acetyl-CoA + L-Homoserine <=> CoA + O-Acetyl-L-homoserine (R01776, EC 2.3.1.31). Catalysed by homoserine O-acetyltransferase/O-succinyltransferase: A1s21155_02485.
O-Acetyl-L-homoserine => L-Homocysteine. O-Acetyl-L-homoserine + Hydrogen sulfide <=> L-Homocysteine + Acetate (R01287, EC 2.5.1.49). Catalysed by O-acetylhomoserine (thiol)-lyase: A1s21155_01155.
O-Acetyl-L-homoserine => L-Homocysteine. O-Acetyl-L-homoserine + Thiosulfate + Thioredoxin + H+ <=> L-Homocysteine + Sulfite + Thioredoxin disulfide + Acetate (R02026). Catalysed by cystathionine gamma-synthase: A1s21155_04955; O-acetylhomoserine (thiol)-lyase: A1s21155_01155.
O-Acetyl-L-homoserine => L-Cystathionine. O-Acetyl-L-homoserine + L-Cysteine <=> L-Cystathionine + Acetate (R03217, EC 2.5.1.48). Catalysed by cystathionine gamma-synthase: A1s21155_04955.
O-Succinyl-L-homoserine => 2-Oxobutanoate. O-Succinyl-L-homoserine + H2O <=> 2-Oxobutanoate + Succinate + Ammonia (R00999, EC 2.5.1.48). Catalysed by cystathionine gamma-synthase: A1s21155_04955.
2-Oxobutanoate <=> (S)-2-Aminobutanoate. (S)-2-Aminobutanoate + 2-Oxoglutarate <=> 2-Oxobutanoate + L-Glutamate (R10991, EC 2.6.1.42). Catalysed by branched-chain amino acid aminotransferase: A1s21155_03765, A1s21155_04630.
O-Succinyl-L-homoserine => L-Homocysteine. O-Succinyl-L-homoserine + Hydrogen sulfide <=> L-Homocysteine + Succinate (R01288, EC 2.5.1.48, 2.5.1.-). Catalysed by cystathionine gamma-synthase: A1s21155_04955; O-succinylhomoserine sulfhydrylase: A1s21155_06220.
L-Cysteine <=> Pyruvate. L-Cysteine + H2O <=> Hydrogen sulfide + Pyruvate + Ammonia (R00782, EC 4.4.1.13). Catalysed by cysteine-S-conjugate beta-lyase: A1s21155_04960.
3-Sulfino-L-alanine => 3-Sulfinylpyruvate. 3-Sulfino-L-alanine + 2-Oxoglutarate <=> 3-Sulfinylpyruvate + L-Glutamate (R02619, EC 2.6.1.1). Catalysed by aspartate aminotransferase: A1s21155_05770.
Mercaptopyruvate => Pyruvate. Mercaptopyruvate + Thioredoxin <=> Hydrogen sulfide + Pyruvate + Thioredoxin disulfide (R03105, EC 2.8.1.2). Catalysed by thiosulfate/3-mercaptopyruvate sulfurtransferase: A1s21155_00510.
L-Cysteine <=> Mercaptopyruvate. L-Cysteine + 2-Oxoglutarate <=> Mercaptopyruvate + Glutamate (R00896, EC 2.6.1.1). Catalysed by aspartate aminotransferase: A1s21155_05770.
L-Cysteate <=> 3-Sulfopyruvate. L-Cysteate + 2-Oxoglutarate <=> 3-Sulfopyruvate + L-Glutamate (R02433, EC 2.6.1.1). Catalysed by aspartate aminotransferase: A1s21155_05770.
L-Cystine => Thiocysteine. L-Cystine + H2O <=> Pyruvate + Ammonia + Thiocysteine (R02408, EC 4.4.1.13). Catalysed by cysteine-S-conjugate beta-lyase: A1s21155_04960.
O-Phospho-L-serine <=> 3-Phosphonooxypyruvate. O-Phospho-L-serine + 2-Oxoglutarate <=> 3-Phosphonooxypyruvate + L-Glutamate (R04173, EC 2.6.1.52). Catalysed by phosphoserine aminotransferase: A1s21155_00490.
3-Phosphonooxypyruvate <=> 3-Phospho-D-glycerate. 3-Phospho-D-glycerate + NAD+ <=> 3-Phosphonooxypyruvate + NADH + H+ (R01513, EC 1.1.1.95). Catalysed by D-3-phosphoglycerate dehydrogenase / 2-oxoglutarate reductase: A1s21155_04640.
(2R)-3-Sulfolactate <=> 3-Sulfopyruvate. (2R)-3-Sulfolactate + NAD+ <=> 3-Sulfopyruvate + NADH + H+ (R07136, EC 1.1.1.37). Catalysed by malate dehydrogenase: A1s21155_05340.

Name of this pathway: Cysteine and methionine metabolism - Candidatus Planktophila dulcis
KEGG pathway plak00270
Class: Metabolism > Amino acid metabolism

[Modules complete in this genome]
Methionine biosynthesis, aspartate => homoserine => methionine (M00017)
